S-adenosyl-L-methionine biosynthesis in Leptospira gomenensis

Class: Amino-acid biosynthesis. Proteins placed by automatic annotation (unreviewed entries).

Sub-pathway: S-adenosyl-L-methionine from L-methionine
Step 1 of 1: methionine adenosyltransferase (EC 2.5.1.6). Genes: metK (EHQ17_03300, A0A5F1YF03)
  L-methionine + ATP + H2O = S-adenosyl-L-methionine + phosphate + diphosphate [RHEA:21080]
